Brast02G172000 targets
Brachypodium stacei, PlantRegMap

Method: promoter scan with the factor's binding motif, no further support

Genes with the motif in their promoter (316):
Brast04G205300, Brast03G297900, Brast03G113200, Brast02G056700, Brast02G298200, Brast08G086900, Brast01G332000, Brast02G368200, Brast07G190500, Brast02G047200, Brast09G125900, Brast10G048300, Brast09G271200, Brast04G044200, Brast03G240400, Brast06G115400, Brast03G098900, Brast05G139400, Brast01G378000, Brast03G066300, Brast05G113100, Brast01G107600, Brast02G030100, Brast02G236600, Brast05G195600,
Brast08G066600, Brast06G182600, Brast05G210500, Brast07G080500, Brast02G314800, Brast03G090000, Brast02G198400, Brast09G041600, Brast10G175600, Brast07G092400, Brast06G000500, Brast03G062100, Brast04G337600, Brast03G172400, Brast06G161400, Brast10G186500, Brast01G291200, Brast04G337100, Brast02G051400, Brast07G108200, Brast04G322900, Brast02G327500, Brast10G189100, Brast09G184500, Brast04G211000,
Brast07G043600, Brast10G136500, Brast06G065500, Brast10G176600, Brast01G321600, Brast08G174300, Brast07G170700, Brast01G200200, Brast10G176700, Brast04G169900, Brast08G239600, Brast05G216700, Brast08G013400, Brast02G245600, Brast01G045600, Brast05G266000, Brast08G099000, Brast09G121100, Brast01G346700, Brast01G299200, Brast03G292500, Brast02G365800, Brast02G060500, Brast04G268000, Brast01G165500,
Brast08G221100, Brast02G036500, Brast05G029100, Brast01G073900, Brast02G210400, Brast02G273000, Brast02G370300, Brast09G168200, Brast09G076400, Brast05G073200, Brast07G058400, Brast04G240100, Brast02G013300, Brast03G218500, Brast02G265600, Brast06G137800, Brast08G008800, Brast03G003900, Brast09G072000, Brast01G008300, Brast03G263500, Brast04G216700, Brast05G299300, Brast09G084600, Brast10G172700,
Brast04G179100, Brast04G325400, Brast08G013500, Brast02G217500, Brast02G093800, Brast05G072200, Brast09G147700, Brast05G109200, Brast07G207700, Brast03G083600, Brast10G033100, Brast07G207000, Brast01G296400, Brast08G100000, Brast03G042900, Brast04G332000, Brast04G071400, Brast04G062200, Brast09G140300, Brast09G143200, Brast02G044000, Brast09G124100, Brast06G197100, Brast05G108300, Brast06G137700,
Brast05G083900, Brast08G194700, Brast09G208600, Brast01G153900, Brast04G093500, Brast03G005600, Brast08G207400, Brast02G056600, Brast07G194700, Brast06G125200, Brast04G133900, Brast01G032300, Brast01G213900, Brast03G118000, Brast03G054700, Brast09G266700, Brast03G215100, Brast08G051200, Brast04G150800, Brast07G092900, Brast05G186900, Brast06G034000, Brast04G191000, Brast01G329000, Brast02G296200,
Brast04G268300, Brast07G126400, Brast02G381300, Brast10G058500, Brast07G158200, Brast03G247700, Brast03G262100, Brast03G008900, Brast10G128500, Brast07G135000, Brast01G200400, Brast04G108300, Brast03G258500, Brast05G060500, Brast01G006100, Brast03G212800, Brast05G205300, Brast10G073400, Brast03G218200, Brast07G165000, Brast02G307200, Brast06G223400, Brast07G090700, Brast05G241700, Brast10G183900,
Brast07G224700, Brast01G258900, Brast08G153600, Brast05G192800, Brast08G152600, Brast10G080000, Brast07G243500, Brast02G098600, Brast01G027400, Brast04G287000, Brast10G019100, Brast10G181700, Brast01G277900, Brast04G010400, Brast05G243000, Brast07G170600, Brast10G019800, Brast06G158000, Brast03G225600, Brast09G045700, Brast08G063700, Brast02G268800, Brast03G255200, Brast09G249000, Brast04G101000,
Brast06G183800, Brast05G079500, Brast04G108200, Brast05G038100, Brast09G228300, Brast07G166400, Brast09G122000, Brast04G186400, Brast04G218200, Brast06G056100, Brast03G085000, Brast01G374300, Brast01G285900, Brast04G277900, Brast10G111900, Brast08G150100, Brast07G239900, Brast01G282100, Brast07G111800, Brast10G033000, Brast06G204800, Brast07G121800, Brast03G081900, Brast01G412400, Brast10G057600,
Brast04G071700, Brast05G011300, Brast10G181500, Brast06G200200, Brast03G151800, Brast10G076500, Brast02G206500, Brast10G146500, Brast01G310100, Brast10G016000, Brast06G211400, Brast04G006400, Brast03G173500, Brast07G066000, Brast01G173000, Brast02G349700, Brast05G204300, Brast07G176900, Brast03G218300, Brast09G146000, Brast03G207400, Brast08G115400, Brast04G199100, Brast03G016900, Brast09G246500,
Brast03G155700, Brast04G195300, Brast03G292600, Brast01G097500, Brast07G160200, Brast01G151200, Brast05G094500, Brast04G335100, Brast04G184800, Brast01G027900, Brast08G207000, Brast02G311800, Brast02G075500, Brast10G047300, Brast09G132000, Brast08G053700, Brast04G333400, Brast08G246500, Brast03G096900, Brast09G207700, Brast03G004500, Brast08G221000, Brast05G283500, Brast03G100200, Brast02G064400,
Brast10G145100, Brast02G185000, Brast09G203800, Brast03G302600, Brast10G014100, Brast02G370400, Brast06G154700, Brast03G009100, Brast01G102100, Brast07G114500, Brast05G301100, Brast07G056900, Brast02G241700, Brast07G176200, Brast02G139500, Brast05G258800, Brast07G190800, Brast08G148500, Brast05G269700, Brast04G287200, Brast03G097000, Brast05G279700, Brast08G132500, Brast10G036000, Brast07G043800,
Brast01G319800, Brast06G194700, Brast04G132500, Brast07G020000, Brast04G194300, Brast02G342300, Brast04G012800, Brast01G404200, Brast05G186100, Brast07G230600, Brast04G128500, Brast08G198300, Brast01G116700, Brast02G046300, Brast07G114800, Brast06G192800
